L-leucine biosynthesis in Anoxybacillus mongoliensis

Class: Amino-acid biosynthesis. Proteins placed by automatic annotation (unreviewed entries).

Sub-pathway: L-leucine from 3-methyl-2-oxobutanoate
Step 1 of 4: 2-isopropylmalate synthase (EC 2.3.3.13). Genes: leuA (HNR43_000688, A0A7W8JCU3)
  3-methyl-2-oxobutanoate + acetyl-CoA + H2O = (2S)-2-isopropylmalate + CoA + H(+) [RHEA:21524]
Step 2 of 4: 3-isopropylmalate dehydratase (EC 4.2.1.33). Genes: leuC (HNR43_000686, A0A7W8JDN5), leuD (HNR43_000685, A0A7W8JFF5)
  (2R,3S)-3-isopropylmalate = (2S)-2-isopropylmalate [RHEA:32287]
Step 3 of 4: 3-isopropylmalate dehydrogenase (EC 1.1.1.85). Genes: leuB (HNR43_000687, A0A7W8JFM9)
  (2R,3S)-3-isopropylmalate + NAD(+) = 4-methyl-2-oxopentanoate + CO2 + NADH [RHEA:32271]
Step 4 of 4: branched-chain-amino-acid transaminase (EC 2.6.1.42). Genes: ilvE (HNR43_000692, A0A7W8N677)
  L-isoleucine + 2-oxoglutarate = (S)-3-methyl-2-oxopentanoate + L-glutamate [RHEA:24801]
  L-valine + 2-oxoglutarate = 3-methyl-2-oxobutanoate + L-glutamate [RHEA:24813]
  L-leucine + 2-oxoglutarate = 4-methyl-2-oxopentanoate + L-glutamate [RHEA:18321]
